MapMan bin: RNA processing > mRNA silencing > miRNA pathway > DCL1-HYL1 miRNA biogenesis complex > endoribonuclease component DCL1
Species: Fragaria vesca
Database: MapMan bin assignment (PLAZA 5.0)
Identifier: 16.9.2.1.1
Parent bin: RNA processing > mRNA silencing > miRNA pathway > DCL1-HYL1 miRNA biogenesis complex

Genes assigned to this bin (1):
- FvH4_7g17920
